fatty acid beta-oxidation V (unsaturated, odd number, di-isomerase-dependent)

Organism: Zea mays Oh43
Source: MaizeGDB_E2P2_Oh43 E2P2 pathway table (computationally predicted pathway/genome database)
The source copy stores no step order; order and directions below are inferred from shared metabolites.

Reactions in order:
1. a (5Z)-alkan-5-enoyl-CoA + dioxygen => a (2E,5Z)-alka-2,5-dienoyl-CoA + hydrogen peroxide (EC 1.3.3.6; RXN-12518)
   enzyme: acyl-CoA oxidase, encoded by Zm00039ab083850, Zm00039ab124230, Zm00039ab139190, Zm00039ab149610, Zm00039ab169130, Zm00039ab171890, Zm00039ab265330, Zm00039ab287620, Zm00039ab335850, Zm00039ab371140, Zm00039ab384030, Zm00039ab387550
2. a (2E,5Z)-alka-2,5-dienoyl-CoA <=> a (3E,5Z)-alka-3,5-dienoyl-CoA (EC 5.3.3.8; RXN-12519)
   enzyme: Delta(3)-Delta(2)-enoyl-CoA isomerase, encoded by Zm00039ab121090, Zm00039ab208100, Zm00039ab242330, Zm00039ab242350, Zm00039ab291440, Zm00039ab299120, Zm00039ab345360, Zm00039ab348070
3. a (2E,4E)-2,4-dienoyl-CoA + NADPH => a (3E)-3-enoyl-CoA + NADP+ (EC 1.3.1.34; RXN-12521)
   enzyme: 2,4-dienoyl-CoA reductase [(2E)-enoyl-CoA-producing], encoded by Zm00039ab071040, Zm00039ab440250

Genes (22): Zm00039ab083850, Zm00039ab124230, Zm00039ab139190, Zm00039ab149610, Zm00039ab169130, Zm00039ab171890, Zm00039ab265330, Zm00039ab287620, Zm00039ab335850, Zm00039ab371140, Zm00039ab384030, Zm00039ab387550, Zm00039ab121090, Zm00039ab208100, Zm00039ab242330, Zm00039ab242350, Zm00039ab291440, Zm00039ab299120, Zm00039ab345360, Zm00039ab348070, Zm00039ab071040, Zm00039ab440250

Identifier: PWY-6837
Pathway class: Fatty Acid Degradation
Linked pathways: a (2E)-2-enoyl-CoA -> fatty acid β-oxidation (peroxisome); a (5Z)-alkan-5-enoyl-CoA -> fatty acid β-oxidation (peroxisome)
Evidence in the reference record: computational

Summary (from the reference record of this pathway):
This is an alternative degradation route of fatty acids with cis-double bonds on odd-number carbons, for example, oleate, that was proposed after the identification of a delta3,5-delta2,4-dienoyl-CoA isomerase from yeast [PMID 10455114]. The physiological role of the yeast DCI1 however remains unclear since yeast mutants with a deletion in DCI1 showed no deficiency in utilization of oleate [PMID 10455114]. Later, this pathway was thought to be present in Arabidopsis based on the identification of the Arabidopsis DCI1 [PMID 16040662, 17434787]. No genetics data are available for the Arabidopsis DCI1 thus its physiological role in fatty acid degradation is still unclear. In this pathway, unsaturated fatty acids with cis-double bonds on odd-number carbons (i.e. a double bond on the 9th position in the case of oleate) are converted to cis-5-enoyl-CoA after two rounds of core beta oxidation cycle. Instead of continuing for another round of core beta-oxidation cycle which would yield cis-3-enoyl-CoA to enter fatty acid β-oxidation III (unsaturated, odd number), cis-5-enoyl-CoA once being oxidized to trans-2,cis-5-dienoyl-CoA exits the core beta oxidation. It is converted to trans-3,cis-5-dienoyl-CoA by delta3,delta2-enoyl-CoA isomerase. Trans-3,cis-5-dienoyl-CoA is then converted by the di-isomerase delta3,5-delta2,4-dienoyl-CoA isomerase to trans-2,trans-4-dienoyl-CoA. The latter is further converted to trans-3-enoyl-CoA by 2,4-dienoyl-CoA reductase. Finally, trans-3-enoyl-CoA is converted to trans-2-enoyl-CoA to reenter core beta oxidation for complete degradation.
